Fatty acid elongation in Microbacterium sp. No. 7
Subsystem of KBase model GCF_001314225.1, a genome-scale metabolic model of Microbacterium sp. No. 7. It holds 18 reactions and 38 genes.
The model file names no subsystems; reactions are grouped by the subsystem or pathway that their identifiers have in BiGG, VMH, KEGG or MetaCyc, so a group may be only a fragment of its pathway.

1. (S)-3-Hydroxyhexadecanoyl-CoA:NAD+ oxidoreductase, EC 1.1.1.211, 1.1.1.35
   NAD + (S)-3-Hydroxyhexadecanoyl-CoA ⇌ NADH + H+ + 3-Oxopalmitoyl-CoA  (cytosol)
   Genes: AOA12_RS18845 and AOA12_RS02320 and AOA12_RS17835 and AOA12_RS18780 and AOA12_RS10980 and AOA12_RS07610

2. myristoyl-CoA:acetylCoA C-myristoyltransferase, EC 2.3.1.155, 2.3.1.16
   Acetyl-CoA + Myristoyl-CoA ⇌ CoA + 3-Oxopalmitoyl-CoA  (cytosol)
   Genes: AOA12_RS10975 and AOA12_RS02325 and AOA12_RS18810 and AOA12_RS08905 and AOA12_RS16225 and AOA12_RS18785 and AOA12_RS17840 and AOA12_RS12350

3. Hexanoyl-CoA:acetyl-CoA C-acyltransferase, EC 2.3.1.16
   Acetyl-CoA + Hexanoyl-CoA ⇌ CoA + 3-Oxooctanoyl-CoA  (cytosol)
   Genes: AOA12_RS10975 and AOA12_RS18810 and AOA12_RS02325 and AOA12_RS08905 and AOA12_RS12350 and AOA12_RS18785 and AOA12_RS17840 and AOA12_RS16225

4. (S)-Hydroxyoctanoyl-CoA:NAD+ oxidoreductase, EC 1.1.1.211, 1.1.1.35
   NAD + (S)-Hydroxyoctanoyl-CoA ⇌ NADH + H+ + 3-Oxooctanoyl-CoA  (cytosol)
   Genes: AOA12_RS18845 and AOA12_RS02320 and AOA12_RS17835 and AOA12_RS18780 and AOA12_RS10980 and AOA12_RS07610

5. (S)-Hydroxydecanoyl-CoA hydro-lyase, EC 4.2.1.17, 4.2.1.74
   (S)-Hydroxydecanoyl-CoA ⇌ H2O + (2E)-Decenoyl-CoA  (cytosol)
   Genes: AOA12_RS18915 and AOA12_RS18855 and AOA12_RS02420 and AOA12_RS17820 and AOA12_RS17985 and AOA12_RS18655 and AOA12_RS17805 and AOA12_RS04730 and AOA12_RS02495 and AOA12_RS18665 and AOA12_RS15070 and AOA12_RS17705 and AOA12_RS02415 and AOA12_RS18770 and AOA12_RS02330 and AOA12_RS17750 and AOA12_RS02705 and AOA12_RS08375 and AOA12_RS17730 and AOA12_RS10980 and AOA12_RS18820 and AOA12_RS02795

6. (S)-3-Hydroxydodecanoyl-CoA hydro-lyase, EC 4.2.1.17, 4.2.1.74
   (S)-3-Hydroxydodecanoyl-CoA ⇌ H2O + (2E)-Dodecenoyl-CoA  (cytosol)
   Genes: AOA12_RS18915 and AOA12_RS18855 and AOA12_RS02420 and AOA12_RS17820 and AOA12_RS17985 and AOA12_RS18655 and AOA12_RS17805 and AOA12_RS04730 and AOA12_RS02495 and AOA12_RS18665 and AOA12_RS15070 and AOA12_RS17705 and AOA12_RS02415 and AOA12_RS18770 and AOA12_RS02330 and AOA12_RS17750 and AOA12_RS02705 and AOA12_RS08375 and AOA12_RS17730 and AOA12_RS10980 and AOA12_RS18820 and AOA12_RS02795

7. (S)-3-Hydroxytetradecanoyl-CoA:NAD+ oxidoreductase, EC 1.1.1.211, 1.1.1.35
   NAD + (S)-3-Hydroxytetradecanoyl-CoA ⇌ NADH + H+ + 3-Oxotetradecanoyl-CoA  (cytosol)
   Genes: AOA12_RS18845 and AOA12_RS02320 and AOA12_RS17835 and AOA12_RS18780 and AOA12_RS10980 and AOA12_RS07610

8. Lauroyl-CoA:acetyl-CoA C-acyltransferase, EC 2.3.1.16
   Acetyl-CoA + Lauroyl-CoA ⇌ CoA + 3-Oxotetradecanoyl-CoA  (cytosol)
   Genes: AOA12_RS10975 and AOA12_RS18810 and AOA12_RS02325 and AOA12_RS08905 and AOA12_RS12350 and AOA12_RS18785 and AOA12_RS17840 and AOA12_RS16225

9. (S)-3-Hydroxyhexadecanoyl-CoA hydro-lyase, EC 4.2.1.17, 4.2.1.74
   (S)-3-Hydroxyhexadecanoyl-CoA ⇌ H2O + (2E)-Hexadecenoyl-CoA  (cytosol)
   Genes: AOA12_RS18915 and AOA12_RS18855 and AOA12_RS02420 and AOA12_RS17820 and AOA12_RS17985 and AOA12_RS18655 and AOA12_RS04730 and AOA12_RS17805 and AOA12_RS02495 and AOA12_RS18665 and AOA12_RS15070 and AOA12_RS17705 and AOA12_RS02415 and AOA12_RS18770 and AOA12_RS02330 and AOA12_RS17750 and AOA12_RS02705 and AOA12_RS08375 and AOA12_RS17730 and AOA12_RS10980 and AOA12_RS18820 and AOA12_RS02795

10. (S)-Hydroxydecanoyl-CoA:NAD+ oxidoreductase, EC 1.1.1.211, 1.1.1.35
   NAD + (S)-Hydroxydecanoyl-CoA ⇌ NADH + H+ + 3-Oxodecanoyl-CoA  (cytosol)
   Genes: AOA12_RS18845 and AOA12_RS02320 and AOA12_RS17835 and AOA12_RS18780 and AOA12_RS10980 and AOA12_RS07610

11. Octanoyl-CoA:acetyl-CoA C-acyltransferase, EC 2.3.1.16
   Acetyl-CoA + Octanoyl-CoA ⇌ CoA + 3-Oxodecanoyl-CoA  (cytosol)
   Genes: AOA12_RS10975 and AOA12_RS02325 and AOA12_RS18810 and AOA12_RS08905 and AOA12_RS16225 and AOA12_RS18785 and AOA12_RS17840 and AOA12_RS12350

12. (S)-Hydroxyoctanoyl-CoA hydro-lyase, EC 4.2.1.17, 4.2.1.74
   (S)-Hydroxyoctanoyl-CoA ⇌ H2O + (2E)-Octenoyl-CoA  (cytosol)
   Genes: AOA12_RS18915 and AOA12_RS18855 and AOA12_RS02420 and AOA12_RS17820 and AOA12_RS17985 and AOA12_RS18655 and AOA12_RS04730 and AOA12_RS17805 and AOA12_RS02495 and AOA12_RS18665 and AOA12_RS15070 and AOA12_RS17705 and AOA12_RS02415 and AOA12_RS18770 and AOA12_RS02330 and AOA12_RS17750 and AOA12_RS02705 and AOA12_RS08375 and AOA12_RS17730 and AOA12_RS18820 and AOA12_RS10980 and AOA12_RS02795

13. Decanoyl-CoA:acetyl-CoA C-acyltransferase, EC 2.3.1.16
   Acetyl-CoA + Decanoyl-CoA ⇌ CoA + 3-Oxododecanoyl-CoA  (cytosol)
   Genes: AOA12_RS10975 and AOA12_RS02325 and AOA12_RS18810 and AOA12_RS08905 and AOA12_RS16225 and AOA12_RS18785 and AOA12_RS17840 and AOA12_RS12350

14. (S)-3-Hydroxydodecanoyl-CoA:NAD+ oxidoreductase, EC 1.1.1.211, 1.1.1.35
   NAD + (S)-3-Hydroxydodecanoyl-CoA ⇌ NADH + H+ + 3-Oxododecanoyl-CoA  (cytosol)
   Genes: AOA12_RS18845 and AOA12_RS02320 and AOA12_RS17835 and AOA12_RS18780 and AOA12_RS10980 and AOA12_RS07610

15. (S)-Hydroxyhexanoyl-CoA:NAD+ oxidoreductase, EC 1.1.1.211, 1.1.1.35
   NAD + (S)-Hydroxyhexanoyl-CoA ⇌ NADH + H+ + 3-Oxohexanoyl-CoA  (cytosol)
   Genes: AOA12_RS18845 and AOA12_RS02320 and AOA12_RS17835 and AOA12_RS18780 and AOA12_RS10980 and AOA12_RS07610

16. butanoyl-CoA:acetyl-CoA C-butanoyltransferase, EC 2.3.1.16, 2.3.1.9
   Acetyl-CoA + Butyryl-CoA ⇌ CoA + 3-Oxohexanoyl-CoA  (cytosol)
   Genes: (AOA12_RS10975 and AOA12_RS02325 and AOA12_RS18810 and AOA12_RS08905 and AOA12_RS12350 and AOA12_RS18785 and AOA12_RS17840 and AOA12_RS16225) or (AOA12_RS04910 and AOA12_RS18810 and AOA12_RS02325 and AOA12_RS08905 and AOA12_RS12350 and AOA12_RS18785 and AOA12_RS17840 and AOA12_RS20370 and AOA12_RS16225 and AOA12_RS04685)

17. (S)-3-Hydroxytetradecanoyl-CoA hydro-lyase, EC 4.2.1.17, 4.2.1.74
   (S)-3-Hydroxytetradecanoyl-CoA ⇌ H2O + (2E)-Tetradecenoyl-CoA  (cytosol)
   Genes: AOA12_RS18915 and AOA12_RS18855 and AOA12_RS02420 and AOA12_RS17820 and AOA12_RS17985 and AOA12_RS18655 and AOA12_RS04730 and AOA12_RS17805 and AOA12_RS02495 and AOA12_RS18665 and AOA12_RS15070 and AOA12_RS17705 and AOA12_RS02415 and AOA12_RS18770 and AOA12_RS02330 and AOA12_RS17750 and AOA12_RS02705 and AOA12_RS08375 and AOA12_RS17730 and AOA12_RS18820 and AOA12_RS10980 and AOA12_RS02795

18. (S)-Hydroxyhexanoyl-CoA hydro-lyase, EC 4.2.1.-, 4.2.1.17, 4.2.1.74
   (S)-Hydroxyhexanoyl-CoA → H2O + (2E)-Hexenoyl-CoA  (cytosol)

Genes: AOA12_RS18845, AOA12_RS02320, AOA12_RS17835, AOA12_RS18780, AOA12_RS10980, AOA12_RS07610, AOA12_RS10975, AOA12_RS18810, AOA12_RS02325, AOA12_RS08905, AOA12_RS12350, AOA12_RS18785, AOA12_RS17840, AOA12_RS16225, AOA12_RS18915, AOA12_RS18855, AOA12_RS02420, AOA12_RS17820, AOA12_RS17985, AOA12_RS18655, AOA12_RS17805, AOA12_RS04730, AOA12_RS02495, AOA12_RS18665, AOA12_RS15070, AOA12_RS17705, AOA12_RS02415, AOA12_RS18770, AOA12_RS02330, AOA12_RS17750, AOA12_RS02705, AOA12_RS08375, AOA12_RS17730, AOA12_RS18820, AOA12_RS02795, AOA12_RS04910, AOA12_RS20370, AOA12_RS04685